# Ascorbate and aldarate metabolism - Bradyrhizobium sediminis
KEGG pathway bsei00053
Organism: Bradyrhizobium sediminis (Prokaryotes > Bacteria > Alphaproteobacteria > Bradyrhizobium)
Projected from a reference pathway through KEGG orthologs, so not all of it need apply to this organism.
Only part of this genome's gene assignments is listed here.
Class: Metabolism > Carbohydrate metabolism

## Reactions
- UDP-glucuronate <=> UDP-D-galacturonate (R01385, EC 5.1.3.6). Catalysed by UDP-glucuronate 4-epimerase: KMZ68_18675.
- D-Glucuronolactone <=> D-Glucarate. D-Glucuronolactone + NAD+ + 2 H2O <=> D-Glucarate + NADH + H+ (R02957, EC 1.2.1.3). Catalysed by aldehyde dehydrogenase (NAD+): KMZ68_09055.
- 2,5-Dioxopentanoate <=> 2-Oxoglutarate. 2,5-Dioxopentanoate + NADP+ + H2O <=> 2-Oxoglutarate + NADPH + H+ (R00264, EC 1.2.1.3). Catalysed by aldehyde dehydrogenase (NAD+): KMZ68_09055.

## Modules complete in this genome
- UDP-GlcA/GalA biosynthesis, UDP-Glc => UDP-GlcA => UDP-GalA (M00999)
